# Teichoic acid biosynthesis - Streptobacillus moniliformis
KEGG pathway smf00552
Organism: Streptobacillus moniliformis (Prokaryotes > Bacteria > Fusobacteriota > Streptobacillus)
Genes are placed on KEGG's reference pathway by orthology. The organism may not use every step.
Only part of this genome's gene assignments is listed here.
Class: Metabolism > Glycan biosynthesis and metabolism

Teichoic acids (TAs) are a class of cell surface glycopolymers found in the cell wall of Gram-positive bacteria. They are anionic polymers consisting of glycerol phosphate (GroP) or ribitol phosphate (RboP) repeat units linked by phosphodiester bonds. There are two types of teichoic acids: wall teichoic acid (WTA), which is attached to peptidoglycan by a disaccharide linkage unit, and lipoteichoic acid (LTA), which is attached to the plasma membrane by the Glc-DAG anchor. The repat units of both WTA and LTA may further be modified by glycosyl residues and/or D-alanine esters, generating structural variations.

Reactions
* di-trans,poly-cis-Undecaprenyl diphosphate => di-trans,poly-cis-Undecaprenyl phosphate. di-trans,poly-cis-Undecaprenyl diphosphate + H2O <=> di-trans,poly-cis-Undecaprenyl phosphate + Orthophosphate (R05627, EC 3.6.1.27). Catalysed by undecaprenyl-diphosphatase: Smon_1407.
* UDP-D-glucose + 1,2-Diacyl-sn-glycerol => alpha-Glc-DAG. UDP-D-glucose + 1,2-Diacyl-sn-glycerol <=> UDP + alpha-Glc-DAG (R12902, EC 2.4.1.337). Catalysed by 1,2-diacylglycerol 3-alpha-glucosyltransferase: Smon_0825.
